L-valine biosynthesis in Paenirhizobium naphthalenivorans

Class: Amino-acid biosynthesis. Proteins placed by automatic annotation (unreviewed entries).

Sub-pathway: L-valine from pyruvate
Step 1 of 4: acetolactate synthase (EC 2.2.1.6). Genes: ilvH (RNA01_37140, A0A512HMV6), ilvI (RNA01_37150, A0A512HMW2)
  2 pyruvate + H(+) = (2S)-2-acetolactate + CO2 [RHEA:25249]
Step 2 of 4: ketol-acid reductoisomerase (NADP(+)) (EC 1.1.1.86); ketol-acid reductoisomerase [NAD(P)(+)] (EC 1.1.1.383). Genes: ilvC (RNA01_36920, A0A512HMY6)
  (2R)-2,3-dihydroxy-3-methylbutanoate + NADP(+) = (2S)-2-acetolactate + NADPH + H(+) [RHEA:22068]
  (2R,3R)-2,3-dihydroxy-3-methylpentanoate + NADP(+) = (S)-2-ethyl-2-hydroxy-3-oxobutanoate + NADPH + H(+) [RHEA:13493]
Step 3 of 4: dihydroxy-acid dehydratase (EC 4.2.1.9). Genes: ilvD (RNA01_40880, A0A512HNX6)
  (2R,3R)-2,3-dihydroxy-3-methylpentanoate = (S)-3-methyl-2-oxopentanoate + H2O [RHEA:27694]
  (2R)-2,3-dihydroxy-3-methylbutanoate = 3-methyl-2-oxobutanoate + H2O [RHEA:24809]
Step 4 of 4: branched-chain-amino-acid transaminase (EC 2.6.1.42). Genes: RNA01_13600 (A0A512HG54)
  L-valine + 2-oxoglutarate = 3-methyl-2-oxobutanoate + L-glutamate [RHEA:24813]
  L-leucine + 2-oxoglutarate = 4-methyl-2-oxopentanoate + L-glutamate [RHEA:18321]
  L-isoleucine + 2-oxoglutarate = (S)-3-methyl-2-oxopentanoate + L-glutamate [RHEA:24801]
